Organism: Chlamydomonas reinhardtii
Source: MapMan bin assignment (MapMan 3, JGI v5.5)

Genes assigned to this bin (1):
- CHLRE_06g264350v5 (uncharacterized protein)

MapMan bin: protein > synthesis > ribosomal protein > prokaryotic > non-organellar > 50S subunit;protein > synthesis > ribosomal protein > prokaryotic > unknown organellar > 50S subunit > L13;protein > synthesis > ribosomal protein > prokaryotic > chloroplast > 50S subunit > L13
Parent bin: protein > synthesis > ribosomal protein > prokaryotic > non-organellar > 50S subunit;protein > synthesis > ribosomal protein > prokaryotic > unknown organellar > 50S subunit > L13;protein > synthesis > ribosomal protein > prokaryotic > chloroplast > 50S subunit
